Dimethylallyl diphosphate biosynthesis in Geococcyx californianus

Class: Isoprenoid biosynthesis. Proteins placed by automatic annotation (unreviewed entries).

Sub-pathway: dimethylallyl diphosphate from isopentenyl diphosphate
Step 1 of 1: isopentenyl-diphosphate Delta-isomerase (EC 5.3.3.2). Genes: Idi1 (GEOCAL_R05008, A0A7K4J2C6)
  isopentenyl diphosphate = dimethylallyl diphosphate [RHEA:23284]
